Clusters of the STRING functional association network
Organism: Eucalyptus grandis

Mixed, incl. 11-S seed storage protein, plant, and Protein of unknown function DUF3675: EUGRSUZ_L01806, EUGRSUZ_J00948, A0A059AG39, EUGRSUZ_J02080, EUGRSUZ_I00411, EUGRSUZ_I01726, A0A059C643, EUGRSUZ_B00505, EUGRSUZ_B02063, EUGRSUZ_B03525, EUGRSUZ_A01215
Mixed, incl. 11-S seed storage protein, plant, and Protein of unknown function DUF3675: EUGRSUZ_L01806, EUGRSUZ_J00948, EUGRSUZ_J02080, A0A059C643, EUGRSUZ_B00505, EUGRSUZ_A01215
Mixed, incl. tRNA pseudouridine synthase activity, and Alpha/beta knot methyltransferases: EUGRSUZ_I02289, EUGRSUZ_I02387, EUGRSUZ_I02764, EUGRSUZ_I02493, EUGRSUZ_G03394, EUGRSUZ_F01602, EUGRSUZ_D02463, EUGRSUZ_C02146, A0A059CQP9, EUGRSUZ_C03998, EUGRSUZ_B03960
Mostly uncharacterized, incl. UV-B-induced protein At3g17800-like, and Cyclin-dependent kinase inhibitor: EUGRSUZ_L00238, EUGRSUZ_H00558, EUGRSUZ_G01461, EUGRSUZ_F00032, EUGRSUZ_F02376, A0A059BUQ6, EUGRSUZ_E01832, EUGRSUZ_B00635, EUGRSUZ_B01243, EUGRSUZ_B04038, EUGRSUZ_A02678
Mixed, incl. Cyclin-dependent kinase inhibitor, and Storage vacuole: EUGRSUZ_L00238, EUGRSUZ_G01461, EUGRSUZ_F00032, A0A059BUQ6, EUGRSUZ_B00635, EUGRSUZ_A02678
Alpha/beta knot methyltransferases, and tRNA methylthiolation: EUGRSUZ_I02387, EUGRSUZ_I02493, EUGRSUZ_G03394, EUGRSUZ_F01602, EUGRSUZ_C03998
Mixed, incl. Transcription factor LHW-like, and Transcription factor AIG1-like: EUGRSUZ_J00573, EUGRSUZ_I00296, A0A059BET6, EUGRSUZ_G02351, A0A059CKC3, EUGRSUZ_B02472, EUGRSUZ_A02384
Mixed, incl. Transcription factor LHW-like, and RNA demethylase ALKBH9B/ALKBH10B-like: EUGRSUZ_K03061, EUGRSUZ_J00953, EUGRSUZ_H03895, EUGRSUZ_G00603, EUGRSUZ_F00395, EUGRSUZ_F03300, EUGRSUZ_D01696
Mostly uncharacterized, incl. Domain in FBox and BRCT domain containing plant proteins, and DESIGUAL/Modifying wall lignin-1/2: A0A058ZSL1, EUGRSUZ_L01268, EUGRSUZ_K00096, A0A059AM36, EUGRSUZ_I01481, EUGRSUZ_H03319, EUGRSUZ_H04328, EUGRSUZ_H05045, EUGRSUZ_F00024, EUGRSUZ_F00302, EUGRSUZ_F00626, EUGRSUZ_F01749, EUGRSUZ_F02616, EUGRSUZ_E01573, EUGRSUZ_E02479, EUGRSUZ_E02986, A0A059C7V4, EUGRSUZ_E03121, EUGRSUZ_E03428, EUGRSUZ_E03749, A0A059CAL4, EUGRSUZ_E04136, EUGRSUZ_B01848, EUGRSUZ_B02705, EUGRSUZ_A00876, EUGRSUZ_A02598
Mixed, incl. FBD domain, and Protein of unknown function (DUF1645): EUGRSUZ_H03319, EUGRSUZ_F00024, EUGRSUZ_F01749, EUGRSUZ_E01573, EUGRSUZ_E02479, A0A059C7V4, EUGRSUZ_E03121, A0A059CAL4, EUGRSUZ_B01848, EUGRSUZ_A00876
Mixed, incl. Protein of unknown function (DUF1645), and FBD domain: EUGRSUZ_F00024, EUGRSUZ_E01573, A0A059C7V4, EUGRSUZ_E03121, EUGRSUZ_A00876
Mixed, incl. DESIGUAL/Modifying wall lignin-1/2, and Transmembrane protein At5g59350-like: A0A058ZSL1, EUGRSUZ_L01268, EUGRSUZ_K00096, A0A059AM36, EUGRSUZ_H04328, EUGRSUZ_H05045, EUGRSUZ_F00302, EUGRSUZ_F00626, EUGRSUZ_F02616, EUGRSUZ_E02986, EUGRSUZ_E04136, EUGRSUZ_B02705, EUGRSUZ_A02598
Mixed, incl. VQ motif-containing protein 15/22, and Transcription factor LHW-like: A0A059AM36, EUGRSUZ_H05045, EUGRSUZ_F00302, EUGRSUZ_F02616, EUGRSUZ_B02705
Mixed, incl. DESIGUAL/Modifying wall lignin-1/2, and Barwin domain: A0A058ZSL1, EUGRSUZ_L01268, EUGRSUZ_K00096, EUGRSUZ_H04328, EUGRSUZ_F00626, EUGRSUZ_E02986
Mixed, incl. SnoaL-like domain, and Cortical actin cytoskeleton: EUGRSUZ_J02286, EUGRSUZ_J01995, EUGRSUZ_E00882, A0A059CYU9, EUGRSUZ_B01081, EUGRSUZ_B03456
Mostly uncharacterized, incl. Thaumatin family, and BTB/POZ domain: A0A059A7H9, EUGRSUZ_J01488, EUGRSUZ_F01204, EUGRSUZ_F01828, EUGRSUZ_F02780, EUGRSUZ_E00985, EUGRSUZ_E02620, A0A059C712, EUGRSUZ_E03773, EUGRSUZ_E03702, EUGRSUZ_C02329
Mixed, incl. Thaumatin family, and AUX/IAA protein: A0A059A7H9, EUGRSUZ_F02780, EUGRSUZ_E02620, A0A059C712, EUGRSUZ_C02329
Glycosyl transferase CAP10 domain, and NmrA-like domain: EUGRSUZ_L00747, EUGRSUZ_J01883, EUGRSUZ_I01244, EUGRSUZ_I02420, EUGRSUZ_G00574, EUGRSUZ_G01489, EUGRSUZ_G02572, EUGRSUZ_F01584, EUGRSUZ_E00003, EUGRSUZ_E00001, EUGRSUZ_E00165, EUGRSUZ_E00163, EUGRSUZ_E00346, EUGRSUZ_E00168, EUGRSUZ_E01314, EUGRSUZ_D01868, EUGRSUZ_D01866, EUGRSUZ_D02274, EUGRSUZ_A02783
Glycosyl transferase CAP10 domain, and NmrA-like domain: EUGRSUZ_L00747, EUGRSUZ_I01244, EUGRSUZ_I02420, EUGRSUZ_G00574, EUGRSUZ_G01489, EUGRSUZ_G02572, EUGRSUZ_E00003, EUGRSUZ_E00001, EUGRSUZ_E00165, EUGRSUZ_E00168, EUGRSUZ_D01868, EUGRSUZ_D01866, EUGRSUZ_D02274, EUGRSUZ_A02783
Glycosyl transferase CAP10 domain, and NmrA-like domain: EUGRSUZ_I01244, EUGRSUZ_G00574, EUGRSUZ_G01489, EUGRSUZ_G02572, EUGRSUZ_E00001, EUGRSUZ_E00165, EUGRSUZ_D02274, EUGRSUZ_A02783
Strictosidine synthase activity, and tRNA 3-terminal CCA addition: EUGRSUZ_L00935, EUGRSUZ_L00378, EUGRSUZ_K02157, EUGRSUZ_J00588, EUGRSUZ_J01034, EUGRSUZ_J02522, EUGRSUZ_J02525, EUGRSUZ_J02526, EUGRSUZ_I00803, EUGRSUZ_H01004, EUGRSUZ_H03280, EUGRSUZ_H04885, EUGRSUZ_G01958, EUGRSUZ_G02396, EUGRSUZ_G02716, EUGRSUZ_F01176, EUGRSUZ_F02187, EUGRSUZ_F02594, EUGRSUZ_F02604, EUGRSUZ_F02738, EUGRSUZ_F02755, EUGRSUZ_F03289, EUGRSUZ_F03976, EUGRSUZ_F04450, A0A059CUC8, A0A059CUP5, EUGRSUZ_C03310, EUGRSUZ_C03313, A0A059CUX7, A0A059CVC9, EUGRSUZ_B03774, EUGRSUZ_B03802, EUGRSUZ_A00119, EUGRSUZ_A02256, EUGRSUZ_A02257
Mixed, incl. Plant specific mitochondrial import receptor subunit TOM20, and Protein BREVIS RADIX-like: EUGRSUZ_G00265, EUGRSUZ_E01526, EUGRSUZ_D01683, EUGRSUZ_C00839, EUGRSUZ_A02499
Strictosidine synthase activity, and tRNA 3-terminal CCA addition: EUGRSUZ_L00935, EUGRSUZ_L00378, EUGRSUZ_K02157, EUGRSUZ_J00588, EUGRSUZ_J02522, EUGRSUZ_J02525, EUGRSUZ_J02526, EUGRSUZ_I00803, EUGRSUZ_H01004, EUGRSUZ_H03280, EUGRSUZ_G01958, EUGRSUZ_G02396, EUGRSUZ_G02716, EUGRSUZ_F01176, EUGRSUZ_F02187, EUGRSUZ_F02594, EUGRSUZ_F02604, EUGRSUZ_F02755, EUGRSUZ_F03289, A0A059CUC8, A0A059CUP5, EUGRSUZ_C03310, EUGRSUZ_C03313, A0A059CUX7, A0A059CVC9, EUGRSUZ_B03774, EUGRSUZ_B03802, EUGRSUZ_A00119, EUGRSUZ_A02256, EUGRSUZ_A02257
Mixed, incl. Protein EMSY-LIKE, plant, and Pat1-like: EUGRSUZ_K01300, EUGRSUZ_K01336, EUGRSUZ_K01833, EUGRSUZ_J00012, EUGRSUZ_J00254, EUGRSUZ_J02830, EUGRSUZ_H02321, EUGRSUZ_H02977, EUGRSUZ_H04457, EUGRSUZ_F00093, EUGRSUZ_F03181, EUGRSUZ_F03681, MLO-19, EUGRSUZ_D01925, EUGRSUZ_D01924, EUGRSUZ_C02219, EUGRSUZ_C04343, EUGRSUZ_B02351, EUGRSUZ_B02599, A0A059D6R0, EUGRSUZ_B03189, EUGRSUZ_B02894, EUGRSUZ_B03648, EUGRSUZ_A00808
Mixed, incl. Pat1-like, and Protein of unknown function DUF1191: EUGRSUZ_K01300, EUGRSUZ_K01336, EUGRSUZ_J02830, EUGRSUZ_H02977, EUGRSUZ_H04457, EUGRSUZ_F03181, EUGRSUZ_F03681, MLO-19, EUGRSUZ_C02219, EUGRSUZ_C04343, EUGRSUZ_B02351, A0A059D6R0, EUGRSUZ_A00808
Mixed, incl. Protein BREVIS RADIX-like, and Protein of unknown function DUF1191: EUGRSUZ_J02830, EUGRSUZ_H02977, EUGRSUZ_H04457, EUGRSUZ_F03681, MLO-19, A0A059D6R0, EUGRSUZ_A00808
Mixed, incl. Pat1-like, and Telomere repeat-binding protein, plant: EUGRSUZ_K01300, EUGRSUZ_K01336, EUGRSUZ_F03181, EUGRSUZ_C02219, EUGRSUZ_C04343, EUGRSUZ_B02351
Mixed, incl. Protein EMSY-LIKE, plant, and Protein of unknown function DUF2045: EUGRSUZ_K01833, EUGRSUZ_J00012, EUGRSUZ_J00254, EUGRSUZ_H02321, EUGRSUZ_F00093, EUGRSUZ_D01925, EUGRSUZ_D01924, EUGRSUZ_B02599, EUGRSUZ_B03189, EUGRSUZ_B02894, EUGRSUZ_B03648
Strictosidine synthase activity, and Exonuclease, RNase T/DNA polymerase III: EUGRSUZ_L00378, EUGRSUZ_J02522, EUGRSUZ_J02525, EUGRSUZ_I00803, EUGRSUZ_H03280, EUGRSUZ_G01958, EUGRSUZ_G02396, EUGRSUZ_F01176, EUGRSUZ_F02594, EUGRSUZ_F02755, EUGRSUZ_F03289, A0A059CUC8, A0A059CUP5, EUGRSUZ_C03313, A0A059CUX7, A0A059CVC9, EUGRSUZ_B03774, EUGRSUZ_B03802, EUGRSUZ_A02256
Protein EMSY-LIKE, plant, and Protein of unknown function DUF2045: EUGRSUZ_K01833, EUGRSUZ_H02321, EUGRSUZ_D01925, EUGRSUZ_D01924, EUGRSUZ_B02599
Strictosidine synthase activity, and STING mediated induction of host immune responses: EUGRSUZ_L00378, EUGRSUZ_H03280, EUGRSUZ_G02396, A0A059CUC8, A0A059CUP5, A0A059CUX7, A0A059CVC9
Mixed, incl. Protein of unknown function DUF3339, and Transcription factor VOZ1/VOZ2: EUGRSUZ_L01505, EUGRSUZ_L00642, EUGRSUZ_K00211, EUGRSUZ_K02057, EUGRSUZ_K02942, EUGRSUZ_J01003, A0A059AGA9, A0A059AI20, EUGRSUZ_J02901, EUGRSUZ_J02893, EUGRSUZ_I01639, EUGRSUZ_I01637, EUGRSUZ_H00290, A0A059AVS2, EUGRSUZ_H01763, EUGRSUZ_H02119, EUGRSUZ_H03347, EUGRSUZ_H03348, EUGRSUZ_H03346, EUGRSUZ_H04622, EUGRSUZ_H04621, EUGRSUZ_H04969, EUGRSUZ_G01037, A0A059BDM4, EUGRSUZ_G01865, EUGRSUZ_G02042, EUGRSUZ_G02751, EUGRSUZ_F00299, A0A059BLG8, EUGRSUZ_F01125, EUGRSUZ_F00973, EUGRSUZ_F01583, EUGRSUZ_F01949, EUGRSUZ_F01987, EUGRSUZ_F03436, EUGRSUZ_E01440, EUGRSUZ_E03208, EUGRSUZ_D01831, EUGRSUZ_D02561, EUGRSUZ_D02639, EUGRSUZ_C00119, EUGRSUZ_C00463, EUGRSUZ_C01350, EUGRSUZ_C02673, EUGRSUZ_B03509, EUGRSUZ_B03510, EUGRSUZ_B03854, EUGRSUZ_A00626, EUGRSUZ_A01498, EUGRSUZ_A01520, EUGRSUZ_A01535, EUGRSUZ_A01885, EUGRSUZ_A02748, EUGRSUZ_A02786
Mixed, incl. Protein of unknown function DUF3339, and Transcription factor VOZ1/VOZ2: EUGRSUZ_L01505, EUGRSUZ_L00642, EUGRSUZ_K00211, EUGRSUZ_K02057, EUGRSUZ_K02942, EUGRSUZ_J01003, A0A059AGA9, A0A059AI20, EUGRSUZ_J02901, EUGRSUZ_J02893, EUGRSUZ_I01637, EUGRSUZ_H00290, A0A059AVS2, EUGRSUZ_H01763, EUGRSUZ_H02119, EUGRSUZ_H03347, EUGRSUZ_H03348, EUGRSUZ_H03346, EUGRSUZ_H04622, EUGRSUZ_H04621, EUGRSUZ_H04969, EUGRSUZ_G01037, A0A059BDM4, EUGRSUZ_G01865, EUGRSUZ_G02042, EUGRSUZ_G02751, A0A059BLG8, EUGRSUZ_F01949, EUGRSUZ_F01987, EUGRSUZ_E01440, EUGRSUZ_E03208, EUGRSUZ_D01831, EUGRSUZ_D02561, EUGRSUZ_D02639, EUGRSUZ_C00119, EUGRSUZ_C00463, EUGRSUZ_C01350, EUGRSUZ_C02673, EUGRSUZ_B03509, EUGRSUZ_B03510, EUGRSUZ_B03854, EUGRSUZ_A00626, EUGRSUZ_A01498, EUGRSUZ_A01520, EUGRSUZ_A01535, EUGRSUZ_A01885, EUGRSUZ_A02748, EUGRSUZ_A02786
Mixed, incl. Protein of unknown function DUF3339, and Transcription factor VOZ1/VOZ2: EUGRSUZ_L01505, EUGRSUZ_L00642, EUGRSUZ_K02057, EUGRSUZ_K02942, EUGRSUZ_J01003, A0A059AI20, EUGRSUZ_J02901, EUGRSUZ_J02893, EUGRSUZ_I01637, EUGRSUZ_H00290, A0A059AVS2, EUGRSUZ_H01763, EUGRSUZ_H02119, EUGRSUZ_H03348, EUGRSUZ_H03346, EUGRSUZ_H04622, EUGRSUZ_H04621, EUGRSUZ_H04969, EUGRSUZ_G01037, A0A059BDM4, EUGRSUZ_G01865, EUGRSUZ_G02042, EUGRSUZ_F01987, EUGRSUZ_E03208, EUGRSUZ_D01831, EUGRSUZ_D02561, EUGRSUZ_D02639, EUGRSUZ_C00119, EUGRSUZ_C00463, EUGRSUZ_C01350, EUGRSUZ_C02673, EUGRSUZ_B03510, EUGRSUZ_B03854, EUGRSUZ_A00626, EUGRSUZ_A01498, EUGRSUZ_A01520, EUGRSUZ_A01535, EUGRSUZ_A01885, EUGRSUZ_A02748
Mixed, incl. Protein of unknown function DUF3339, and Transcription factor VOZ1/VOZ2: EUGRSUZ_L01505, EUGRSUZ_L00642, EUGRSUZ_K02057, EUGRSUZ_K02942, EUGRSUZ_J01003, A0A059AI20, EUGRSUZ_J02901, EUGRSUZ_I01637, EUGRSUZ_H00290, A0A059AVS2, EUGRSUZ_H01763, EUGRSUZ_H02119, EUGRSUZ_H03348, EUGRSUZ_H03346, EUGRSUZ_H04622, EUGRSUZ_H04621, EUGRSUZ_H04969, A0A059BDM4, EUGRSUZ_G01865, EUGRSUZ_G02042, EUGRSUZ_F01987, EUGRSUZ_E03208, EUGRSUZ_D01831, EUGRSUZ_D02561, EUGRSUZ_D02639, EUGRSUZ_C00463, EUGRSUZ_C01350, EUGRSUZ_C02673, EUGRSUZ_B03854, EUGRSUZ_A00626, EUGRSUZ_A01498, EUGRSUZ_A01885, EUGRSUZ_A02748
Mixed, incl. Protein of unknown function DUF3339, and Transcription factor VOZ1/VOZ2: EUGRSUZ_L01505, EUGRSUZ_L00642, EUGRSUZ_K02057, EUGRSUZ_J01003, A0A059AI20, EUGRSUZ_J02901, EUGRSUZ_I01637, EUGRSUZ_H00290, EUGRSUZ_H01763, EUGRSUZ_H02119, EUGRSUZ_H03348, EUGRSUZ_H04622, EUGRSUZ_H04621, A0A059BDM4, EUGRSUZ_G01865, EUGRSUZ_G02042, EUGRSUZ_F01987, EUGRSUZ_E03208, EUGRSUZ_D01831, EUGRSUZ_D02561, EUGRSUZ_D02639, EUGRSUZ_C00463, EUGRSUZ_C01350, EUGRSUZ_C02673, EUGRSUZ_B03854, EUGRSUZ_A00626, EUGRSUZ_A01498, EUGRSUZ_A01885
Mixed, incl. Protein of unknown function DUF3339, and Transcription factor VOZ1/VOZ2: EUGRSUZ_L01505, EUGRSUZ_L00642, EUGRSUZ_K02057, EUGRSUZ_J01003, A0A059AI20, EUGRSUZ_H00290, EUGRSUZ_H01763, EUGRSUZ_H02119, EUGRSUZ_H03348, EUGRSUZ_H04622, EUGRSUZ_H04621, A0A059BDM4, EUGRSUZ_G01865, EUGRSUZ_G02042, EUGRSUZ_F01987, EUGRSUZ_D02561, EUGRSUZ_C00463, EUGRSUZ_C01350, EUGRSUZ_C02673, EUGRSUZ_B03854, EUGRSUZ_A01498, EUGRSUZ_A01885
Mixed, incl. Protein of unknown function DUF3339, and Respirasome Complex Assembly Factor 1: EUGRSUZ_L01505, EUGRSUZ_L00642, EUGRSUZ_K02057, EUGRSUZ_J01003, EUGRSUZ_H00290, EUGRSUZ_H01763, EUGRSUZ_H02119, EUGRSUZ_H03348, EUGRSUZ_H04621, A0A059BDM4, EUGRSUZ_G01865, EUGRSUZ_G02042, EUGRSUZ_D02561, EUGRSUZ_C01350, EUGRSUZ_C02673, EUGRSUZ_A01498
Mixed, incl. Protein of unknown function DUF3339, and Respirasome Complex Assembly Factor 1: EUGRSUZ_K02057, EUGRSUZ_H00290, EUGRSUZ_H02119, EUGRSUZ_H03348, EUGRSUZ_H04621, A0A059BDM4, EUGRSUZ_G01865, EUGRSUZ_G02042, EUGRSUZ_D02561, EUGRSUZ_C01350, EUGRSUZ_C02673
Mixed, incl. Respirasome Complex Assembly Factor 1, and Transcription factor VOZ1/VOZ2: EUGRSUZ_H00290, EUGRSUZ_H02119, EUGRSUZ_H04621, A0A059BDM4, EUGRSUZ_C01350, EUGRSUZ_C02673
